A KEGG organism pathway
Organism: Altererythrobacter epoxidivorans (Prokaryotes > Bacteria > Alphaproteobacteria > Altererythrobacter)
Projected from a reference pathway through KEGG orthologs, so not all of it need apply to this organism.

Interactions and regulation (reference wiring, genes placed by orthology):
- AMC99_00761 [acrA]/AMC99_02632 [acrA] binds AMC99_00762 [acrB]/AMC99_02633 [acrB].
- The complex of AMC99_00761 [acrA]/AMC99_02632 [acrA] + AMC99_00762 [acrB]/AMC99_02633 [acrB] binds AMC99_00757 [tolC]/AMC99_02525 [tolC].

Genes:
- AMC99_01276: N-acetylmuramoyl-L-alanine amidase [K01448; EC 3.5.1.28]
- AMC99_01658: putative protease [K04771; EC 3.4.21.107]
- AMC99_02240: HtrA protease/chaperone protein [K04771; EC 3.4.21.107]
- AMC99_01350: Peptidyl-prolyl cis-trans isomerase PpiA precursor [K03767; EC 5.2.1.8]
- AMC99_00761: putative RND efflux membrane fusion protein [K03585]
- AMC99_02632: putative Co/Zn/Cd efflux system membrane fusion protein [K03585]
- AMC99_00762: Cobalt-zinc-cadmium resistance protein CzcA [K18138]
- AMC99_02633: RND multidrug efflux transporter [K18138]
- AMC99_00757: Type I secretion outer membrane protein, TolC precursor [K12340]
- AMC99_02525: Type I secretion outer membrane protein, TolC precursor [K12340]

Name of this pathway: Cationic antimicrobial peptide (CAMP) resistance - Altererythrobacter epoxidivorans
KEGG pathway aep01503
Class: Human Diseases > Drug resistance: antimicrobial
